Pathway: Valine, leucine and isoleucine biosynthesis - Achromobacter seleniivolatilans
KEGG pathway asel00290
Organism: Achromobacter seleniivolatilans (Prokaryotes > Bacteria > Betaproteobacteria > Achromobacter)
Derived from the reference map by orthology, which does not show that the pathway is active here.
Class: Metabolism > Amino acid metabolism

[Valine/isoleucine biosynthesis, pyruvate => valine / 2-oxobutanoate => isoleucine (module M00019, complete in this genome)]
Step 1: Pyruvate => (S)-2-Acetolactate. (S)-2-Acetolactate + CO2 <=> 2 Pyruvate (R00226, EC 2.2.1.6). Catalysed by acetolactate synthase I/II/III large subunit: RAS12_07770, RAS12_16350, RAS12_18010, ilvB (RAS12_21435), RAS12_29110, RAS12_29190; acetolactate synthase I/III small subunit: ilvN (RAS12_16345).
Step 2: (S)-2-Acetolactate <=> 3-Hydroxy-3-methyl-2-oxobutanoic acid (R05071, EC 1.1.1.86). Catalysed by ketol-acid reductoisomerase: ilvC (RAS12_16340).
Step 3: 3-Hydroxy-3-methyl-2-oxobutanoic acid <=> (R)-2,3-Dihydroxy-3-methylbutanoate. (R)-2,3-Dihydroxy-3-methylbutanoate + NADP+ <=> 3-Hydroxy-3-methyl-2-oxobutanoic acid + NADPH + H+ (R04440, EC 1.1.1.86). Catalysed by ketol-acid reductoisomerase: ilvC.
Alternative to steps 2-3: (S)-2-Acetolactate => (R)-2,3-Dihydroxy-3-methylbutanoate. (R)-2,3-Dihydroxy-3-methylbutanoate + NADP+ <=> (S)-2-Acetolactate + NADPH + H+ (R04439, EC 1.1.1.86). Catalysed by ketol-acid reductoisomerase: ilvC.
Step 4: (R)-2,3-Dihydroxy-3-methylbutanoate => 3-Methyl-2-oxobutanoic acid. (R)-2,3-Dihydroxy-3-methylbutanoate <=> 3-Methyl-2-oxobutanoic acid + H2O (R04441, EC 4.2.1.9). Catalysed by dihydroxy-acid dehydratase: ilvD (RAS12_18215), ilvD (RAS12_25075).
Step 5: 3-Methyl-2-oxobutanoic acid => L-Valine. L-Valine + 2-Oxoglutarate <=> 3-Methyl-2-oxobutanoic acid + L-Glutamate (R01214, EC 2.6.1.42). Catalysed by branched-chain amino acid aminotransferase: RAS12_15500, RAS12_17040.
Step 6: New starting compound: 2-Oxobutanoate => (S)-2-Aceto-2-hydroxybutanoate. Pyruvate + 2-Oxobutanoate <=> (S)-2-Aceto-2-hydroxybutanoate + CO2 (R08648, EC 2.2.1.6). Catalysed by acetolactate synthase I/II/III large subunit: RAS12_07770, RAS12_16350, RAS12_18010, ilvB, RAS12_29110, RAS12_29190; acetolactate synthase I/III small subunit: ilvN.
Step 7: (S)-2-Aceto-2-hydroxybutanoate <=> (R)-3-Hydroxy-3-methyl-2-oxopentanoate (R05069, EC 1.1.1.86). Catalysed by ketol-acid reductoisomerase: ilvC.
Step 8: (R)-3-Hydroxy-3-methyl-2-oxopentanoate <=> (R)-2,3-Dihydroxy-3-methylpentanoate. (R)-2,3-Dihydroxy-3-methylpentanoate + NADP+ <=> (R)-3-Hydroxy-3-methyl-2-oxopentanoate + NADPH + H+ (R05068, EC 1.1.1.86). Catalysed by ketol-acid reductoisomerase: ilvC.
Step 9: (R)-2,3-Dihydroxy-3-methylpentanoate => (S)-3-Methyl-2-oxopentanoic acid. (R)-2,3-Dihydroxy-3-methylpentanoate <=> (S)-3-Methyl-2-oxopentanoic acid + H2O (R05070, EC 4.2.1.9). Catalysed by dihydroxy-acid dehydratase: ilvD.
Step 10: (S)-3-Methyl-2-oxopentanoic acid => L-Isoleucine. L-Isoleucine + 2-Oxoglutarate <=> (S)-3-Methyl-2-oxopentanoic acid + L-Glutamate (R02199, EC 2.6.1.42). Catalysed by branched-chain amino acid aminotransferase: RAS12_15500, RAS12_17040.

[Leucine biosynthesis, 2-oxoisovalerate => 2-oxoisocaproate (module M00432, complete in this genome)]
Step 1: 3-Methyl-2-oxobutanoic acid + Acetyl-CoA => alpha-Isopropylmalate. alpha-Isopropylmalate + CoA <=> Acetyl-CoA + 3-Methyl-2-oxobutanoic acid + H2O (R01213, EC 2.3.3.13). Catalysed by 2-isopropylmalate synthase: leuA (RAS12_21070).
Step 2: alpha-Isopropylmalate <=> (2R,3S)-3-Isopropylmalate. alpha-Isopropylmalate <=> 2-Isopropylmaleate + H2O (R03968, EC 4.2.1.33). Catalysed by 3-isopropylmalate/(R)-2-methylmalate dehydratase large subunit: leuC (RAS12_22855); 3-isopropylmalate/(R)-2-methylmalate dehydratase small subunit: leuD (RAS12_22860). Then: (2R,3S)-3-Isopropylmalate <=> 2-Isopropylmaleate + H2O (R04001, EC 4.2.1.33). Catalysed by 3-isopropylmalate/(R)-2-methylmalate dehydratase large subunit: leuC; 3-isopropylmalate/(R)-2-methylmalate dehydratase small subunit: leuD.
Step 3: (2R,3S)-3-Isopropylmalate => 4-Methyl-2-oxopentanoate. (2R,3S)-3-Isopropylmalate + NAD+ <=> (2S)-2-Isopropyl-3-oxosuccinate + NADH + H+ (R04426, EC 1.1.1.85). Catalysed by 3-isopropylmalate dehydrogenase: leuB (RAS12_11635). Then: 4-Methyl-2-oxopentanoate + CO2 <=> (2S)-2-Isopropyl-3-oxosuccinate (R01652). Non-enzymatic.

[Isoleucine biosynthesis, pyruvate => 2-oxobutanoate (module M00535, partly present)]
Step 1: Pyruvate => (R)-2-Methylmalate. Reaction R07399. No gene is listed for this step.
Step 2: (R)-2-Methylmalate => 2-Methylmaleate. (R)-2-Methylmalate <=> 2-Methylmaleate + H2O (R03896, EC 4.2.1.35). Catalysed by 3-isopropylmalate/(R)-2-methylmalate dehydratase large subunit: leuC; 3-isopropylmalate/(R)-2-methylmalate dehydratase small subunit: leuD.
Step 3: 2-Methylmaleate => D-erythro-3-Methylmalate. 2-Methylmaleate + H2O <=> D-erythro-3-Methylmalate (R03898, EC 4.2.1.35). Catalysed by 3-isopropylmalate/(R)-2-methylmalate dehydratase large subunit: leuC; 3-isopropylmalate/(R)-2-methylmalate dehydratase small subunit: leuD.
Step 4: D-erythro-3-Methylmalate => 2-Oxobutanoate. 2-Oxobutanoate + CO2 + NADH + H+ <=> D-erythro-3-Methylmalate + NAD+ (R00994, EC 1.1.1.85). Catalysed by 3-isopropylmalate dehydrogenase: leuB.

[Further reactions]
L-Threonine => 2-Oxobutanoate. L-Threonine <=> 2-Oxobutanoate + Ammonia (R00996, EC 4.3.1.19). Catalysed by threonine dehydratase: ilvA (RAS12_08050), RAS12_16310, ilvA (RAS12_23400).
3-Methyl-2-oxobutanoic acid <=> L-Valine. L-Valine + Pyruvate <=> 3-Methyl-2-oxobutanoic acid + L-Alanine (R01215, EC 2.6.1.66). Catalysed by alanine-synthesizing transaminase: RAS12_27025.
L-Leucine <=> 4-Methyl-2-oxopentanoate. L-Leucine + 2-Oxoglutarate <=> 4-Methyl-2-oxopentanoate + L-Glutamate (R01090, EC 2.6.1.42). Catalysed by branched-chain amino acid aminotransferase: RAS12_15500, RAS12_17040.

[Modules complete in this genome]
Valine/isoleucine biosynthesis, pyruvate => valine / 2-oxobutanoate => isoleucine (M00019)
Isoleucine biosynthesis, threonine => 2-oxobutanoate => isoleucine (M00570)
Leucine biosynthesis, 2-oxoisovalerate => 2-oxoisocaproate (M00432)
